Fatty acid metabolism in Leishmania martiniquensis

Class: Lipid metabolism. Proteins placed by automatic annotation (unreviewed entries).

Other members. Genes: LSCM1_04628 (A0A836HMK1)
